# Cytoskeleton organisation > actin and tubulin folding > Prefoldin co-chaperone complex

Organism: Utricularia gibba
Source: MapMan bin assignment (PLAZA 5.0)

Cytoskeleton organisation > actin and tubulin folding > Prefoldin co-chaperone complex > component PFD1 (1):
unitig_8.g3543

Cytoskeleton organisation > actin and tubulin folding > Prefoldin co-chaperone complex > component PFD2 (1):
- unitig_699.g19994

Cytoskeleton organisation > actin and tubulin folding > Prefoldin co-chaperone complex > component PFD3 (1):
unitig_0.g2580

Cytoskeleton organisation > actin and tubulin folding > Prefoldin co-chaperone complex > component PFD4 (1):
unitig_52.g17389

Cytoskeleton organisation > actin and tubulin folding > Prefoldin co-chaperone complex > component PFD5 (1):
unitig_699.g19553

Cytoskeleton organisation > actin and tubulin folding > Prefoldin co-chaperone complex > component PFD6 (1):
- unitig_32.g11442

Identifier: 20.3.2
Parent bin: Cytoskeleton organisation > actin and tubulin folding
Child terms with annotated genes: Cytoskeleton organisation > actin and tubulin folding > Prefoldin co-chaperone complex > component PFD1 (1); Cytoskeleton organisation > actin and tubulin folding > Prefoldin co-chaperone complex > component PFD2 (1); Cytoskeleton organisation > actin and tubulin folding > Prefoldin co-chaperone complex > component PFD3 (1); Cytoskeleton organisation > actin and tubulin folding > Prefoldin co-chaperone complex > component PFD4 (1); Cytoskeleton organisation > actin and tubulin folding > Prefoldin co-chaperone complex > component PFD5 (1); Cytoskeleton organisation > actin and tubulin folding > Prefoldin co-chaperone complex > component PFD6 (1)
